GDP-L-fucose biosynthesis I (from GDP-D-mannose)

Organism: Eragrostis curvula
Source: Plant Reactome R-ECU-1119620

Inferred computationally, by protein orthology, from the curated rice pathway; names of forms and residue numbers follow that pathway's proteins.

Part of: Carbohydrate metabolism

Steps in order:

1. GDP-mannose 4,6-dehydratase
Equation: GDP-Man [cytosol] -> H2O [cytosol] + GDP-4-dehydro-6-deoxy-D-mannose [cytoplasm]
Enzyme or catalyst: GDP-mannose 4,6-dehydratase [Golgi membrane], GDP-mannose 4,6-dehydratase activity (EC 4.2.1.47)
Where:
  GDP-Man = GDP-alpha-D-mannose(2-)
  GDP-4-dehydro-6-deoxy-D-mannose = GDP-4-dehydro-6-deoxy-alpha-D-mannose
  GDP-mannose 4,6-dehydratase = any of Homologues of NAD dependent epimerase/dehydratase family domain containing protein (LOC_OS04G52730.1), EJB05_46410, EJB05_19440, EJB05_09988, EJB05_07134, EJB05_07343, Homologues of UEL-1, EJB05_07131, EJB05_07781
  Homologues of NAD dependent epimerase/dehydratase family domain containing protein (LOC_OS04G52730.1) = any of EJB05_57072, EJB05_38314
  Homologues of UEL-1 = any of EJB05_14583, EJB05_14547
Next: step 2

2. GDP-L-fucose synthase
Equation: NADPH [cytosol] + GDP-4-dehydro-6-deoxy-D-mannose [cytoplasm] -> NADP+ [cytosol] + GDP-Fuc [cytosol]
Enzyme or catalyst: EJB05_41766 [cytosol], GDP-L-fucose synthase activity (EC 1.1.1.271)
Where:
  GDP-Fuc = GDP-L-fucose

Participating genes (12): EJB05_07131, EJB05_07134, EJB05_07343, EJB05_07781, EJB05_09988, EJB05_14547, EJB05_14583, EJB05_19440, EJB05_38314, EJB05_41766, EJB05_46410, EJB05_57072